Organism: Actinidia chinensis
Source: MapMan bin assignment (PLAZA 5.0)

Transcription factor protease (2):
Actinidia07413, Actinidia32680

Transcription factor (1):
Actinidia17700

Regulatory co-chaperone (1):
Actinidia13575

MapMan bin: Multi-process regulation > UPR (Unfolded Protein Response) signalling > S1P/S2P-bZIP17/28 pathway
Identifier: 27.11.2
Parent bin: Multi-process regulation > UPR (Unfolded Protein Response) signalling
Child terms with annotated genes: Multi-process regulation > UPR (Unfolded Protein Response) signalling > S1P/S2P-bZIP17/28 pathway > transcription factor protease (S1P) (2); Multi-process regulation > UPR (Unfolded Protein Response) signalling > S1P/S2P-bZIP17/28 pathway > transcription factor (bZIP17/28) (1); Multi-process regulation > UPR (Unfolded Protein Response) signalling > S1P/S2P-bZIP17/28 pathway > regulatory co-chaperone (BAG7) (1)
